ADP-L-glycero-beta-D-manno-heptose Biosynthesis (SMP0488342)

Organism: Kingella oralis ATCC 51147
Category: Metabolite Pathway / Metabolic
Propagated by homology from SMP0002107

Description
ADP-L-glycero-β-D-manno-heptose is a precursor for the inner core lipopolysaccharide (LPS), which is the outer membrane of Gram-negative bacteria. LPS is consisted of lipid A, a core oligosaccharide, and an O-specific polysaccharide (O antigen). This biosynthesis pathway starts with catalyzation of D-sedoheptulose 7-phosphate that produced from pentose phosphate pathway to form D-glycero-D-manno-heptose 7-phosphate by lysophospholipid acyltransferase. D-glycero-D-manno-heptose 7-phosphate later undergoes catalyze to form D-glycero-β-D-manno-heptose 1,7-bisphosphate by fused heptose 7-phosphate kinase (also known as heptose 1-phosphate adenyltransferase) that powered by ATP. D-glycero-β-D-manno-heptose 1,7-bisphosphate will go through hydrolysis by D,D-heptose 1,7-bisphosphate phosphatase to form D-glycero-β-D-manno-heptose 1-phosphate and a phosphate. D-glycero-β-D-manno-heptose 1-phosphate will form ADP-D-Glycero-D-manno-heptose and diphosphate, and eventually ADP-D-Glycero-D-manno-heptose will be biotransformed to ADP-L-glycero-β-D-manno-heptose as the end product of this pathway by ADP-L-glycero-D-mannoheptose-6-epimerase.

Reactions among these elements
1. D-glycero-β-D-manno-heptose 1,7-bisphosphate + Water => D-glycero-β-D-manno-heptose 1-phosphate + Phosphate; enzyme: D,D-heptose 1,7-bisphosphate phosphatase

Proteins
1-acyl-sn-glycerol-3-phosphate acyltransferase; D,D-heptose 1,7-bisphosphate phosphatase; ADP-L-glycero-D-manno-heptose-6-epimerase

Genes in the diagram
GCWU000324_00762, rfaE, GCWU000324_02108, hldD

Compounds and other labels in the diagram
Adenosine diphosphate; Adenosine triphosphate; ADP-D-Glycero-D-manno-heptose; ADP-L-glycero-β-D-manno-heptose; D-glycero-D-manno-heptose 7-phosphate; D-glycero-β-D-manno-heptose 1,7-bisphosphate; D-glycero-β-D-manno-heptose 1-phosphate; D-Sedoheptulose 7-phosphate; diphosphate; Hydrogen Ion; Lipopolysaccharide; Phosphate; Protein; Water